Nitrogen metabolism in Bombus impatiens

Class: Energy metabolism. Proteins placed by automatic annotation (unreviewed entries).

Member: glutamate synthase (NADH) (EC 1.4.1.14). Genes: LOC100743936 (A0A6P3UNZ4)
  2 L-glutamate + NAD(+) = L-glutamine + 2-oxoglutarate + NADH + H(+) [RHEA:13753]
